Pathway: Pyrimidine metabolism - Bacteroides difficilis
KEGG pathway bds00240
Organism: Bacteroides difficilis (Prokaryotes > Bacteria > Bacteroidota > Bacteroides)
The steps and any description are KEGG's general ones. This genome's genes are matched to them by orthology.
Only part of this genome's gene assignments is listed here.
Class: Metabolism > Nucleotide metabolism

Pyrimidine ribonucleotide biosynthesis, UMP => UDP/UTP,CDP/CTP (module M00052, partly present):
1. UMP <=> UDP. ATP + UMP <=> ADP + UDP (R00158, EC 2.7.4.22). Catalysed by uridylate kinase: pyrH (ACNOGP_00335).
2. UDP <=> UTP. ATP + UDP <=> ADP + UTP (R00156, EC 2.7.4.6). Catalysed by nucleoside-diphosphate kinase: ndk (ACNOGP_07695).
3. UTP => CTP. Reaction R00571 or R00573.
4. CTP <=> CDP. ATP + CDP <=> ADP + CTP (R00570, EC 2.7.4.6). Catalysed by nucleoside-diphosphate kinase: ndk.

Further reactions:
- L-Glutamine => Carbamoyl phosphate. 2 ATP + L-Glutamine + HCO3- + H2O <=> 2 ADP + Orthophosphate + L-Glutamate + Carbamoyl phosphate (R00575, EC 6.3.5.5). Catalysed by carbamoyl-phosphate synthase small subunit: carA (ACNOGP_13135).
- Carbamoyl phosphate => N-Carbamoyl-L-aspartate. Carbamoyl phosphate + L-Aspartate <=> Orthophosphate + N-Carbamoyl-L-aspartate (R01397, EC 2.1.3.2). Catalysed by aspartate carbamoyltransferase catalytic subunit: pyrB (ACNOGP_14190); aspartate carbamoyltransferase regulatory subunit: pyrI (ACNOGP_14185).
- (S)-Dihydroorotate <=> Orotate. (S)-Dihydroorotate + NAD+ <=> Orotate + H+ + NADH (R01869, EC 1.3.1.14). Catalysed by dihydroorotate dehydrogenase electron transfer subunit: ACNOGP_15560.
- Orotate + 5-Phospho-alpha-D-ribose 1-diphosphate <=> Orotidine 5'-phosphate. Orotidine 5'-phosphate + Diphosphate <=> Orotate + 5-Phospho-alpha-D-ribose 1-diphosphate (R01870, EC 2.4.2.10). Catalysed by orotate phosphoribosyltransferase: pyrE (ACNOGP_01730).
- Orotidine 5'-phosphate => UMP. Orotidine 5'-phosphate <=> UMP + CO2 (R00965, EC 4.1.1.23). Catalysed by orotidine-5'-phosphate decarboxylase: pyrF (ACNOGP_08800).
- dUDP <=> dUTP. ATP + dUDP <=> ADP + dUTP (R02331, EC 2.7.4.6). Catalysed by nucleoside-diphosphate kinase: ndk.
- dUTP => dUMP. dUTP + H2O <=> dUMP + Diphosphate (R02100, EC 3.6.1.23). Catalysed by dUTP diphosphatase: dut (ACNOGP_02775), dut (ACNOGP_14940).
- dTDP <=> dTTP. ATP + dTDP <=> ADP + dTTP (R02093, EC 2.7.4.6). Catalysed by nucleoside-diphosphate kinase: ndk.
- 3-Oxopropanoate => 3-Hydroxypropanoate. 3-Hydroxypropanoate + NADP+ <=> 3-Oxopropanoate + NADPH + H+ (R09289, EC 1.1.1.-). Catalysed by 3-hydroxy acid dehydrogenase / malonic semialdehyde reductase: ACNOGP_17335.
- Uracil => UMP. UMP + Diphosphate <=> Uracil + 5-Phospho-alpha-D-ribose 1-diphosphate (R00966, EC 2.4.2.9). Catalysed by uracil phosphoribosyltransferase: upp (ACNOGP_06435).
- UMP => Uridine. UMP + H2O <=> Uridine + Orthophosphate (R00963, EC 3.1.3.5). Catalysed by 5'/3'-nucleotidase: surE (ACNOGP_08235).
- Uridine <=> Uracil. Uridine + Orthophosphate <=> Uracil + alpha-D-Ribose 1-phosphate (R01876, EC 2.4.2.3). Catalysed by uridine phosphorylase: ACNOGP_12240.
- dUMP => Deoxyuridine. dUMP + H2O <=> Deoxyuridine + Orthophosphate (R02102, EC 3.1.3.5). Catalysed by 5'/3'-nucleotidase: surE.
- Deoxyuridine <=> Uracil. Deoxyuridine + Orthophosphate <=> Uracil + 2-Deoxy-D-ribose 1-phosphate (R02484, EC 2.4.2.3). Catalysed by uridine phosphorylase: ACNOGP_12240.
- dTMP => Thymidine. dTMP + H2O <=> Thymidine + Orthophosphate (R01569, EC 3.1.3.5). Catalysed by 5'/3'-nucleotidase: surE.
- CMP => Cytidine. CMP + H2O <=> Cytidine + Orthophosphate (R00511, EC 3.1.3.5). Catalysed by 5'/3'-nucleotidase: surE.
- CMP <=> CDP. ATP + CMP <=> ADP + CDP (R00512, EC 2.7.4.25). Catalysed by CMP/dCMP kinase: cmk (ACNOGP_21455).
- dCDP <=> dCTP. ATP + dCDP <=> ADP + dCTP (R02326, EC 2.7.4.6). Catalysed by nucleoside-diphosphate kinase: ndk.
- dCMP => Deoxycytidine. dCMP + H2O <=> Deoxycytidine + Orthophosphate (R01664, EC 3.1.3.5). Catalysed by 5'/3'-nucleotidase: surE.
- dCMP <=> dCDP. ATP + dCMP <=> ADP + dCDP (R01665, EC 2.7.4.25). Catalysed by CMP/dCMP kinase: cmk.
- 2'-Deoxy-5-hydroxymethylcytidine-5'-diphosphate => 2'-Deoxy-5-hydroxymethylcytidine-5'-triphosphate. 2'-Deoxy-5-hydroxymethylcytidine-5'-diphosphate + ATP <=> 2'-Deoxy-5-hydroxymethylcytidine-5'-triphosphate + ADP (R00139, EC 2.7.4.6). Catalysed by nucleoside-diphosphate kinase: ndk.
- Deoxycytidine => Deoxyuridine. Deoxycytidine + H2O <=> Deoxyuridine + Ammonia (R02485, EC 3.5.4.5). Catalysed by cytidine deaminase: ACNOGP_10680.
- Cytidine => Uridine. Cytidine + H2O <=> Uridine + Ammonia (R01878, EC 3.5.4.5). Catalysed by cytidine deaminase: ACNOGP_10680.
- 3'-UMP => Uridine. 3'-UMP + H2O <=> Uridine + Orthophosphate (R01877, EC 3.1.3.6). Catalysed by 5'/3'-nucleotidase: surE.
- 3'-CMP => Cytidine. 3'-CMP + H2O <=> Cytidine + Orthophosphate (R02370, EC 3.1.3.6). Catalysed by 5'/3'-nucleotidase: surE.
